Organism: Spirosoma foliorum. Proteins placed by automatic annotation (unreviewed entries).

Sub-pathway: IMP from 5-formamido-1-(5-phospho-D-ribosyl)imidazole-4-carboxamide
Step 1 of 1: IMP cyclohydrolase (EC 3.5.4.10); phosphoribosylaminoimidazolecarboxamide formyltransferase (EC 2.1.2.3). Genes: purH (H3H32_31030, A0A7G5GTW6)
  IMP + H2O = 5-formamido-1-(5-phospho-D-ribosyl)imidazole-4-carboxamide [RHEA:18445]
  (6R)-10-formyltetrahydrofolate + 5-amino-1-(5-phospho-beta-D-ribosyl)imidazole-4-carboxamide = 5-formamido-1-(5-phospho-D-ribosyl)imidazole-4-carboxamide + (6S)-5,6,7,8-tetrahydrofolate [RHEA:22192]

Sub-pathway: N(1)-(5-phospho-D-ribosyl)glycinamide from 5-phospho-alpha-D-ribose 1-diphosphate
Step 2 of 2: phosphoribosylamine--glycine ligase (EC 6.3.4.13). Genes: purD (H3H32_33825, A0A7G5GVC8)
  5-phospho-beta-D-ribosylamine + glycine + ATP = N(1)-(5-phospho-beta-D-ribosyl)glycinamide + ADP + phosphate + H(+) [RHEA:17453]

Sub-pathway: N(2)-formyl-N(1)-(5-phospho-D-ribosyl)glycinamide from N(1)-(5-phospho-D-ribosyl)glycinamide (10-formyl THF route)
Step 1 of 1: phosphoribosylglycinamide formyltransferase 1 (EC 2.1.2.2). Genes: purN (H3H32_28145, A0A7G5GSE4)
  N(1)-(5-phospho-beta-D-ribosyl)glycinamide + (6R)-10-formyltetrahydrofolate = N(2)-formyl-N(1)-(5-phospho-beta-D-ribosyl)glycinamide + (6S)-5,6,7,8-tetrahydrofolate + H(+) [RHEA:15053]

Sub-pathway: 5-amino-1-(5-phospho-D-ribosyl)imidazole from N(2)-formyl-N(1)-(5-phospho-D-ribosyl)glycinamide
Step 1 of 2: phosphoribosylformylglycinamidine synthase (EC 6.3.5.3). Genes: purS (H3H32_19700, A0A7G5GN07), purL (H3H32_11665, A0A7G5H2Z7)
  N(2)-formyl-N(1)-(5-phospho-beta-D-ribosyl)glycinamide + L-glutamine + ATP + H2O = 2-formamido-N(1)-(5-O-phospho-beta-D-ribosyl)acetamidine + L-glutamate + ADP + phosphate + H(+) [RHEA:17129]
Step 1 of 2: phosphoribosylformylglycinamidine synthase (EC 6.3.5.3); glutaminase (EC 3.5.1.2). Genes: purQ (H3H32_01055, A0A7G5GXJ8)
  N(2)-formyl-N(1)-(5-phospho-beta-D-ribosyl)glycinamide + L-glutamine + ATP + H2O = 2-formamido-N(1)-(5-O-phospho-beta-D-ribosyl)acetamidine + L-glutamate + ADP + phosphate + H(+) [RHEA:17129]
  L-glutamine + H2O = L-glutamate + NH4(+) [RHEA:15889]
Step 2 of 2: phosphoribosylformylglycinamidine cyclo-ligase (EC 6.3.3.1). Genes: H3H32_33990 (A0A7G5GVF7)
  2-formamido-N(1)-(5-O-phospho-beta-D-ribosyl)acetamidine + ATP = 5-amino-1-(5-phospho-beta-D-ribosyl)imidazole + ADP + phosphate + H(+) [RHEA:23032]

Sub-pathway: 5-amino-1-(5-phospho-D-ribosyl)imidazole-4-carboxylate from 5-amino-1-(5-phospho-D-ribosyl)imidazole (N5-CAIR route)
Step 1 of 2: 5-(carboxyamino)imidazole ribonucleotide synthase (EC 6.3.4.18). Genes: purK (H3H32_18945, A0A7G5H7B5)
  5-amino-1-(5-phospho-beta-D-ribosyl)imidazole + hydrogencarbonate + ATP = 5-carboxyamino-1-(5-phospho-D-ribosyl)imidazole + ADP + phosphate + 2 H(+) [RHEA:19317]
Step 2 of 2: 5-(carboxyamino)imidazole ribonucleotide mutase (EC 5.4.99.18). Genes: purE (H3H32_33970, A0A7G5GVF3)
  5-carboxyamino-1-(5-phospho-D-ribosyl)imidazole + H(+) = 5-amino-1-(5-phospho-D-ribosyl)imidazole-4-carboxylate [RHEA:13193]

Sub-pathway: 5-amino-1-(5-phospho-D-ribosyl)imidazole-4-carboxamide from 5-amino-1-(5-phospho-D-ribosyl)imidazole-4-carboxylate
Step 1 of 2: phosphoribosylaminoimidazolesuccinocarboxamide synthase (EC 6.3.2.6). Genes: purC (H3H32_15700, A0A7G5H531)
  5-amino-1-(5-phospho-D-ribosyl)imidazole-4-carboxylate + L-aspartate + ATP = (2S)-2-[5-amino-1-(5-phospho-beta-D-ribosyl)imidazole-4-carboxamido]succinate + ADP + phosphate + 2 H(+) [RHEA:22628]
Step 2 of 2: adenylosuccinate lyase (EC 4.3.2.2). Genes: purB (H3H32_33655, A0A7G5GV96)
  N(6)-(1,2-dicarboxyethyl)-AMP = fumarate + AMP [RHEA:16853]
  (2S)-2-[5-amino-1-(5-phospho-beta-D-ribosyl)imidazole-4-carboxamido]succinate = 5-amino-1-(5-phospho-beta-D-ribosyl)imidazole-4-carboxamide + fumarate [RHEA:23920]

Sub-pathway: formate from 10-formyl-5,6,7,8-tetrahydrofolate
Step 1 of 1: formyltetrahydrofolate deformylase (EC 3.5.1.10). Genes: purU (H3H32_32295, A0A7G5GUJ6)
  (6R)-10-formyltetrahydrofolate + H2O = (6S)-5,6,7,8-tetrahydrofolate + formate + H(+) [RHEA:19833]

Pathway: IMP biosynthesis via de novo pathway (purine metabolism) in Spirosoma foliorum.
